A KEGG organism pathway
Organism: Corynebacterium coyleae (Prokaryotes > Bacteria > Actinomycetota > Corynebacterium)
Derived from the reference map by orthology, which does not show that the pathway is active here.

Reactions
  L-Tyrosine <=> 3-(4-Hydroxyphenyl)pyruvate. L-Tyrosine + 2-Oxoglutarate <=> 3-(4-Hydroxyphenyl)pyruvate + L-Glutamate (R00734, EC 2.6.1.9). Catalysed by histidinol-phosphate aminotransferase: pat (CCOY_04410).
  3-Fumarylpyruvate => Pyruvate + Fumarate. 3-Fumarylpyruvate + H2O <=> Fumarate + Pyruvate (R01085, EC 3.7.1.5). Catalysed by acylpyruvate hydrolase: CCOY_04385.
  Succinate semialdehyde => Succinate. Succinate semialdehyde + NAD+ + H2O <=> Succinate + NADH + H+ (R00713, EC 1.2.1.16). Catalysed by succinate-semialdehyde dehydrogenase / glutarate-semialdehyde dehydrogenase: gabD1 (CCOY_07575), gabD2 (CCOY_08655).
  Succinate semialdehyde => Succinate. Succinate semialdehyde + NADP+ + H2O <=> Succinate + NADPH + H+ (R00714, EC 1.2.1.16, 1.2.1.79). Catalysed by succinate-semialdehyde dehydrogenase / glutarate-semialdehyde dehydrogenase: gabD1, gabD2.
  3,4-Dihydroxyphenylethyleneglycol <=> 3,4-Dihydroxymandelaldehyde. 3,4-Dihydroxyphenylethyleneglycol + NAD+ <=> 3,4-Dihydroxymandelaldehyde + NADH + H+ (R04880, EC 1.1.1.1). Catalysed by alcohol dehydrogenase, propanol-preferring: adh (CCOY_10730).

The pathway described above: Tyrosine metabolism - Corynebacterium coyleae
KEGG pathway ccoy00350
Class: Metabolism > Amino acid metabolism
